EMBL GEMs Desulfotomaculum copahuensis LMa1: Valine, leucine and isoleucine degradation
Organism: Desulfotomaculum copahuensis LMa1
4 reactions and 4 genes.
The model file names no subsystems; reactions are grouped by the subsystem or pathway that their identifiers have in BiGG, VMH, KEGG or MetaCyc, so a group may be only a fragment of its pathway.

1. 3-hydroxyacyl-CoA dehydratase (3-hydroxyisobutyryl-CoA) (mitochondria) (ECOAH12), EC 4.2.1.17
   H2O + 2-Methylprop-2-enoyl-CoA -> (S)-3-Hydroxyisobutyryl-CoA  (cytosol)

2. 2 Methylprop 2 enoyl CoA  2 Methylbut 2 enoyl CoA (ECOAH9ir), EC 4.2.1.17
   H2O + Trans-2-Methylbut-2-enoyl-CoA <-> (S)-3-Hydroxy-2-methylbutyryl-CoA  (cytosol)
   Genes: WP_066671600.1

3. 3 hydroxyacyl CoA dehydrogenase  2 Methylacetoacetyl CoA (HACD9), EC 1.1.1.35
   NAD+ + (S)-3-Hydroxy-2-methylbutyryl-CoA <-> H+ + NADH + 2-Methyl-3-acetoacetyl-CoA  (cytosol)
   Genes: WP_066669506.1

4. 2-Methylacetyl-CoA thiolase (MACCOAT), EC 2.3.1.9
   CoA + 2-Methyl-3-acetoacetyl-CoA -> Acetyl-CoA + Propanoyl-CoA  (cytosol)
   Genes: WP_066666555.1 or WP_066669555.1